# Ascorbate and aldarate metabolism - Marivirga salinarum
KEGG pathway msaa00053
Organism: Marivirga salinarum (Prokaryotes > Bacteria > Bacteroidota > Marivirga)
The steps and any description are KEGG's general ones. This genome's genes are matched to them by orthology.
Only part of this genome's gene assignments is listed here.
Class: Metabolism > Carbohydrate metabolism

## Reactions
* D-Glucuronate <=> L-Gulonate. L-Gulonate + NADP+ <=> D-Glucuronate + NADPH + H+ (R01481, EC 1.1.1.2). Catalysed by alcohol dehydrogenase (NADP+): QYS49_16900.
* D-Glucuronolactone <=> D-Glucarate. D-Glucuronolactone + NAD+ + 2 H2O <=> D-Glucarate + NADH + H+ (R02957, EC 1.2.1.3). Catalysed by aldehyde dehydrogenase (NAD+): QYS49_32715.
* 2,5-Dioxopentanoate <=> 2-Oxoglutarate. 2,5-Dioxopentanoate + NADP+ + H2O <=> 2-Oxoglutarate + NADPH + H+ (R00264, EC 1.2.1.3). Catalysed by aldehyde dehydrogenase (NAD+): QYS49_32715.
